Rat-GEM: Fatty acid oxidation (part 3 of 3)
Organism: Rattus norvegicus
437 reactions and 72 genes.

- 3(S)-hydroxy-docosa-7,10,13,16,19-all-cis-pentaenoyl-CoA <-> 2-trans-7,10,13,16,19-all-cis-docosahexaenoyl-CoA + H2O in the endoplasmic reticulum. ELOVL fatty acid elongase (EC 1.2.1.48), encoded by Elovl1. PMID 10970790.
- 2-trans-7,10,13,16,19-all-cis-docosahexaenoyl-CoA + H+ + NADPH <-> (7Z,10Z,13Z,16Z,19Z)-docosapentaenoyl-CoA + NADP+ in the endoplasmic reticulum. ELOVL fatty acid elongase (2-trans-7,10,13,16,19-all-cis-docosahexaenoyl-CoA) (EC 1.14.11.18), encoded by Elovl1. PMID 10970790.
- (7Z,10Z,13Z,16Z,19Z)-docosapentaenoyl-CoA + H+ + malonyl-CoA -> 3-oxo-all-cis-6,9,12,15,18-tetracosapentaenoyl-CoA + CO2 + CoA in the endoplasmic reticulum. 3-hydroxyacyl-CoA dehydrogenase ((7Z,10Z,13Z,16Z,19Z)-docosapentaenoyl-CoA) (EC 1.1.1.35), encoded by Elovl5 or Elovl1 or Elovl6 or Elovl2. PMID 10970790.
- 3-oxo-all-cis-6,9,12,15,18-tetracosapentaenoyl-CoA + H+ + NADPH <-> 3(S)-hydroxy-tetracosa-9,12,15,18,21-all-cis-pentaenoyl-CoA + NADP+ in the endoplasmic reticulum. ELOVL fatty acid elongase (3-oxo-all-cis-6,9,12,15,18-tetracosapentaenoyl-CoA) (EC 1.3.3.6), encoded by Elovl1. PMID 10970790.
- 3(S)-hydroxy-tetracosa-9,12,15,18,21-all-cis-pentaenoyl-CoA <-> 2-trans-9,12,15,18,21-all-cis-tetracosahexaenoyl-CoA + H2O in the endoplasmic reticulum. ELOVL fatty acid elongase (EC 4.2.1.17), encoded by Elovl1. PMID 10970790.
- 2-trans-9,12,15,18,21-all-cis-tetracosahexaenoyl-CoA + H+ + NADPH <-> (9Z,12Z,15Z,18Z,21Z)-tetracosapentaenoyl-CoA + NADP+ in the endoplasmic reticulum. ELOVL fatty acid elongase (2-trans-9,12,15,18,21-all-cis-tetracosahexaenoyl-CoA) (EC 2.3.1.199), encoded by Elovl1. PMID 10970790.
- (4Z,7Z,10Z,13Z,16Z,19Z)-docosahexaenoyl-CoA + 3 H+ + NADPH <-> (7Z,10Z,13Z,16Z)-docosatetraenoyl-CoA + NADP+ in the cytosol. (4Z,7Z,10Z,13Z,16Z,19Z)-docosahexaenoyl-CoA reduction, no gene assigned. PMID 10970790.
- (7Z,10Z,13Z,16Z)-docosatetraenoyl-CoA + malonyl-CoA -> 3-oxo-all-cis-6,9,12,15,18-tetracosapentaenoyl-CoA + CO2 + CoA + H+ in the cytosol. ELOVL fatty acid elongase ((7Z,10Z,13Z,16Z)-docosatetraenoyl-CoA) (EC 2.3.1.199), encoded by Elovl5 or Elovl4 or Elovl6 or Elovl2. PMID 10970790.
- (4Z,7Z,10Z,13Z,16Z,19Z)-docosahexaenoyl-CoA + 3 H+ + NADPH <-> (7Z,10Z,13Z,16Z)-docosatetraenoyl-CoA + NADP+ in the endoplasmic reticulum. ELOVL fatty acid elongase ((4Z,7Z,10Z,13Z,16Z,19Z)-docosahexaenoyl-CoA) (EC 2.3.1.199), encoded by Elovl1. PMID 10970790.
- (7Z,10Z,13Z,16Z)-docosatetraenoyl-CoA + malonyl-CoA -> 3-oxo-all-cis-6,9,12,15,18-tetracosapentaenoyl-CoA + CO2 + CoA + H+ in the endoplasmic reticulum. ELOVL fatty acid elongase ((7Z,10Z,13Z,16Z)...) (EC 1.1.1.50), encoded by Elovl5 or Elovl1 or Elovl6 or Elovl2. PMID 10970790.
- arachidonoyl-CoA + H+ + malonyl-CoA -> 3-oxo-docosa-7,10,13,16-all-cis-tetraenoyl-CoA + CO2 + CoA in the endoplasmic reticulum. 3beta-hydroxy-Delta(5)-steroid dehydrogenase (arachidonyl-CoA) (EC 1.1.1.145), encoded by Elovl5 or Elovl1 or Elovl6 or Elovl2. PMID 10970790.
- 3-oxo-docosa-7,10,13,16-all-cis-tetraenoyl-CoA + H+ + NADPH <-> 3(S)-hydroxy-docosa-7,10,13,16-all-cis-tetraenoyl-CoA + NADP+ in the endoplasmic reticulum. ELOVL fatty acid elongase (3-oxo-docosa-7,10,13,16-all-cis-tetraenoyl-CoA) (EC 2.3.1.199), encoded by Elovl1. PMID 10970790.
- 3(S)-hydroxy-docosa-7,10,13,16-all-cis-tetraenoyl-CoA <-> (2E,7Z,10Z,13Z,16Z)-docosapentaenoyl-CoA + H2O in the endoplasmic reticulum. ELOVL fatty acid elongase (EC 2.3.1.199), encoded by Elovl1. PMID 10970790.
- H+ + linoleoyl-CoA + malonyl-CoA -> 3-oxoeicosa-cis,cis-11,14-dienoyl-CoA + CO2 + CoA in the endoplasmic reticulum. ELOVL fatty acid elongase (linoleoyl-CoA) (EC 2.3.1.199), encoded by Elovl5 or Elovl1 or Elovl6 or Elovl2. PMID 10970790.
- 3-oxoeicosa-cis,cis-11,14-dienoyl-CoA + H+ + NADPH <-> (3S)-hydroxy-eicosa-cis,cis-11,14-dienoyl-CoA + NADP+ in the endoplasmic reticulum. ELOVL fatty acid elongase (3-oxoeicosa-cis,cis-11,14-dienoyl-CoA) (EC 2.3.1.199), encoded by Elovl1. PMID 10970790.
- (3S)-hydroxy-eicosa-cis,cis-11,14-dienoyl-CoA <-> H2O + trans,cis,cis-2,11,14-eicosatrienoyl-CoA in the endoplasmic reticulum. ELOVL fatty acid elongase ((3S)-hydroxy-eicosa-cis,cis-11,14-dienoyl-CoA) (EC 2.3.1.199), encoded by Elovl1. PMID 10970790.
- H+ + NADPH + trans,cis,cis-2,11,14-eicosatrienoyl-CoA <-> (11Z,14Z)-eicosadienoyl-CoA + NADP+ in the endoplasmic reticulum. ELOVL fatty acid elongase (trans,cis,cis-2,11,14-eicosatrienoyl-CoA) (EC 2.3.1.199), encoded by Elovl1. PMID 10970790.
- 3alpha,7alpha,12alpha-trihydroxy-5beta-cholest-24-enoyl-CoA + H2O <-> 24(R),25(R)-varanoyl-CoA in the peroxisome. enoyl-CoA hydratase (EC 4.2.1.17), encoded by Ehhadh. PMID 10709654.
- NAD+ + 24(R),25(R)-varanoyl-CoA <-> 3alpha,7alpha,12alpha-trihydroxy-5beta-24-oxocholestanoyl-CoA + H+ + NADH in the peroxisome. 3-hydroxyacyl-CoA dehydrogenase (EC 1.1.1.35), encoded by Ehhadh or Hsd17b4. PMID 10709654.
- NAD+ + 24(R),25(R)-varanoyl-CoA <-> 3alpha,7alpha,12alpha-trihydroxy-5beta-24-oxocholestanoyl-CoA + H+ + NADH in the cytosol. 3-hydroxyacyl-CoA dehydrogenase (EC 1.1.1.35), no gene assigned. PMID 10709654.
- FAD + cis-6-dodecenoyl-CoA -> FADH2 + trans,cis-lauro-2,6-dienoyl-CoA in the peroxisome. acyl-CoA oxidase (EC 1.3.3.6), encoded by Acox3 or Acox1 or Acox2. PMID 11356164, 7775433.
- 4-cis-decenoyl-CoA + O2 -> H2O2 + 2-trans-4-cis-decadienoyl-CoA in the mitochondria. acyl-CoA oxidase (EC 1.3.3.6), encoded by Acox1. PMID 11356164, 7775433.
- H+ + NADPH + 2-trans-4-cis-decadienoyl-CoA -> NADP+ + trans-3-decenoyl-CoA in the mitochondria. Reduction (C10:2->C10:1), Mitochondrial (EC 1.3.1.124), encoded by Decr1. PMID 7818482.
- tiglyl-CoA [mitochondria] <-> tiglyl-CoA [cytosol]. transport of 2-methylcrotonoyl-CoA into cytosol, encoded by Dbi. PMID 20511713, 11859412, 16908521, 8001684.
- (R)-3-hydroxybutanoyl-CoA [mitochondria] <-> (R)-3-hydroxybutanoyl-CoA [cytosol]. transport of (R)-3-hydroxybutanoyl-CoA into cytosol, encoded by Dbi. PMID 20511713, 11859412, 16908521, 8001684.
- decanoic acid [cytosol] <-> decanoic acid [endoplasmic reticulum]. Transport of Decanoate (N-C10:0) into the E.R. by Diffusion, no gene assigned. PMID 20086080, 16829065, 19801636, 10446294.
- decanoic acid + H+ + NADPH + O2 -> H2O + NADP+ + 10-hydroxydecanoic acid in the endoplasmic reticulum. Fatty Acid Omega Oxidation (Mc10->W-Ohmc10), Endoplasmatic Reticulum (EC 1.14.14.-), encoded by Cyp4f1 and Cyp4f18. PMID 8596483.
- 10-hydroxydecanoic acid [endoplasmic reticulum] <-> 10-hydroxydecanoic acid [cytosol]. Transport of W-Hydroxydecanoic Acid by Diffusion, no gene assigned. PMID 10331655, 11478366.
- H2O + 2 NAD+ + 10-hydroxydecanoic acid -> 3 H+ + 2 NADH + sebacic acid in the cytosol. Fatty Acid Omega Oxidation (W-Ohmc10->Dc10), encoded by Aldh3a2 and Adh5.
- ATP + CoA + sebacic acid -> AMP + PPi + sebacoyl-CoA in the cytosol. Activation of Sebacic Acidd, no gene assigned. PMID 16103133.
- sebacic acid [peroxisome] <-> sebacic acid [cytosol]. Transport of Sebacic Acid into Cytosol (Diffusion), encoded by Pxmp2. PMID 20086080, 16829065, 19801636, 10446294, 19352492. PXMP2 forms a non-selective pore in the peroxisomal membrane; Pxmp2-/- mice keep part of this permeability (PMID:19352492)
- ATP [cytosol] + cis-erucic acid [extracellular] + CoA [cytosol] -> AMP [cytosol] + PPi [cytosol] + 13-docosenoyl-CoA [cytosol]. Absorption Or Uptake of 13-Docosenoic Acid into Cells, encoded by Slc27a5 or Slc27a6 or Slc27a1 or Slc27a2 or Slc27a3 or Slc27a4. PMID 16868315, 17901542, 16357361, 17495600.
- behenic acid [cytosol] <-> behenic acid [endoplasmic reticulum]. Transport of Docosanoic Acid by Diffusion, no gene assigned. PMID 10331655, 11478365.
- behenic acid + 2 H+ + 3 NADPH + 3 O2 -> 4 H2O + 3 NADP+ + docosanedioic acid in the endoplasmic reticulum. Fatty Acid Omega Oxidation by Hydroxylases (C22->C22Dc), Endoplasmatic Reticulum (EC 1.14.14.-), encoded by Cyp4f1 and Cyp4f18. PMID 15716582, 19783438.
- docosanedioic acid [endoplasmic reticulum] <-> docosanedioic acid [cytosol]. Transport of Docosanedioic Acid by Diffusion, no gene assigned. PMID 10331655, 11478366.
- docosanedioic acid [cytosol] <-> docosanedioic acid [extracellular]. Excretion of Docosanedioic Acid, no gene assigned. PMID 15716582.
- behenic acid + H+ + NADPH + O2 -> H2O + NADP+ + 22-hydroxydocosanoic acid in the endoplasmic reticulum. Fatty Acid Omega Oxidation (C22->W-Ohc22), Endoplasmatic Reticulum (EC 1.14.14.-), encoded by Cyp4f1 and Cyp4f18. PMID 15716582, 19783438.
- 22-hydroxydocosanoic acid [endoplasmic reticulum] <-> 22-hydroxydocosanoic acid [cytosol]. Transport of W-Hydroxydocosanoic Acid by Diffusion, no gene assigned. PMID 10331655, 11478366.
- H2O + 2 NAD+ + 22-hydroxydocosanoic acid -> 3 H+ + 2 NADH + docosanedioic acid in the cytosol. Fatty Acid Omega Oxidation (W-Ohc22->C22Dc), encoded by Aldh3a2 and Adh5. PMID 15716582.
- (2E)-decenoyl-CoA + CoA + H2O + NAD+ -> acetyl-CoA + H+ + NADH + octanoyl-CoA in the peroxisome. Fatty Acid Beta Oxidation (C10:1->C8:0), Peroxisomal, encoded by (Acaa1a or Acaa1b) and Ehhadh and Hsd17b4. PMID 20558530.
- (2E)-dodecenoyl-CoA + CoA + H2O + NAD+ -> acetyl-CoA + decanoyl-CoA + H+ + NADH in the peroxisome. Fatty Acid Beta Xoidation (C12:1->C10), Peroxisomal, encoded by (Acaa1a or Acaa1b) and Ehhadh and Hsd17b4. PMID 10709653, 11296696, 11330072, 16766224.
- CoA + FAD + H2O + NAD+ + palmitoyl-CoA -> acetyl-CoA + FADH2 + H+ + myristoyl-CoA + NADH in the mitochondria. Fatty Acid Beta Oxidation (C16->C14), Mitochondrial, encoded by Acadvl and Hadha and Hadhb. PMID 20195903, 20490924, 17143551.
- 6 CoA + 6 FAD + 6 H2O + myristoyl-CoA + 6 NAD+ -> 7 acetyl-CoA + 6 FADH2 + 6 H+ + 6 NADH in the mitochondria. Beta Oxidation of Long Chain Fatty Acid (EC 1.3.8.7), encoded by Acadm or Acads. PMID 2565344.
- myristoyl-CoA + NADP+ <-> (2E)-tetradecenoyl-CoA + H+ + NADPH in the mitochondria. trans-tetradec-2-enoyl-CoA reductase (EC 1.3.1.38), encoded by Mecr. PMID 12654921.
- CoA + FAD + H2O + myristoyl-CoA + NAD+ -> acetyl-CoA + FADH2 + H+ + lauroyl-CoA + NADH in the mitochondria. Fatty Acid Beta Oxidation (C14->C12), Mitochondrial, encoded by Acadvl and Hadha and Hadhb. PMID 20195903, 20490924, 17143551.
- lauroyl-CoA + NADP+ <-> (2E)-dodecenoyl-CoA + H+ + NADPH in the mitochondria. trans-dodec-2-enoyl-CoA reductase (EC 1.3.1.38), encoded by Mecr. PMID 12654921.
- CoA + FAD + H2O + lauroyl-CoA + NAD+ -> acetyl-CoA + decanoyl-CoA + FADH2 + H+ + NADH in the mitochondria. Fatty Acid Beta Oxidation (C12->C10), Mitochondrial, encoded by Acadm and Echs1 and Hadh and Acaa2. PMID 20195903, 20490924, 17143551.
- decanoyl-CoA + NADP+ <-> (2E)-decenoyl-CoA + H+ + NADPH in the mitochondria. trans-dec-2-enoyl-CoA reductase (EC 1.3.1.38), encoded by Mecr. PMID 12654921.
- FAD + H2O + lauroyl-CoA -> (S)-3-hydroxydodecanoyl-CoA + FADH2 in the mitochondria. Fatty Acid Beta Oxidation (C12->Ohc12), Mitochondrial, encoded by Acadm and Echs1. PMID 1730577.
- (S)-3-hydroxydodecanoyl-CoA [mitochondria] <-> (S)-3-hydroxydodecanoyl-CoA [cytosol]. diazepam binding inhibitor, acyl-CoA binding protein, encoded by Dbi. PMID 20511713, 11859412, 16908521, 8001684.
- FAD + H2O + myristoyl-CoA -> (S)-3-hydroxytetradecanoyl-CoA + FADH2 in the mitochondria. Fatty Acid Beta Oxidation (C14->C14Oh), Mitochondrial, encoded by Acadvl and Hadha. PMID 11427448.
- (S)-3-hydroxytetradecanoyl-CoA [mitochondria] <-> (S)-3-hydroxytetradecanoyl-CoA [cytosol]. diazepam binding inhibitor, acyl-CoA binding protein, encoded by Dbi. PMID 20511713, 11859412, 16908521, 8001684.
- FAD + H2O + palmitoyl-CoA -> FADH2 + 3-hydroxyhexadecanoyl-CoA in the mitochondria. Fatty Acid Beta Oxidation (C16->C16Oh), Mitochondrial, encoded by Acadvl and Hadha. PMID 9510849, 10657369.
- 3-hydroxyhexadecanoyl-CoA [mitochondria] <-> 3-hydroxyhexadecanoyl-CoA [cytosol]. Transport of 3-Hydroxyhexadecanoylcoa from Mitochondria into the Cytosol, encoded by Dbi. PMID 20511713, 11859412, 16908521, 8001684.
- H+ + NADPH + O2 + palmitate -> 16-hydroxyhexadecanoic acid + H2O + NADP+ in the endoplasmic reticulum. Fatty Acid Omega Oxidation (C16->W-Ohc16), Endoplasmatic Reticulum (EC 1.14.14.-), encoded by Cyp4f1 and Cyp4f18. PMID 4703570, 9827430, 15060085.
- 16-hydroxyhexadecanoic acid [endoplasmic reticulum] <-> 16-hydroxyhexadecanoic acid [cytosol]. Transport of W-Hydroxypalmitic Acid by Diffusion, no gene assigned. PMID 10331655, 11478366.
- 16-hydroxyhexadecanoic acid + H2O + 2 NAD+ -> 3 H+ + 2 NADH + Hexadecanediocacid in the cytosol. Fatty Acid Omega Oxidation (W-Ohc16->C16Dc), encoded by Aldh3a2 and Adh5. PMID 15060085, 4062873.
- Hexadecanediocacid [cytosol] <-> Hexadecanediocacid [endoplasmic reticulum]. Transport of Hexadecanedioc Acid by Diffusion, no gene assigned. PMID 10331655, 11478366.
- ATP + CoA + Hexadecanediocacid -> AMP + PPi + hexadecanedioyl-CoA in the endoplasmic reticulum. Fatty Acid Activation (C16Dc), Endoplasmatic Reticulum (EC 6.2.1.3), encoded by Acsl5. PMID 15060085, 4062873.
- hexadecanedioyl-CoA [endoplasmic reticulum] <-> hexadecanedioyl-CoA [cytosol]. Transport of Hexadecanedioyl Coa, encoded by Dbi. PMID 20511713, 11859412, 16908521, 8001684.
- hexadecanedioyl-CoA [endoplasmic reticulum] -> hexadecanedioyl-CoA [peroxisome]. Transport of Hexadecanedioyl Coa, encoded by Dbi. PMID 20511713, 11859412, 16908521, 8001684.
- CoA + FAD + H2O + NAD+ + hexadecanedioyl-CoA -> acetyl-CoA + FADH2 + H+ + NADH + tetradecanedioyl-CoA in the peroxisome. Fatty Acid Beta Oxidation (C16Dc->C14Dc), Peroxisomal, encoded by (Acaa1a or Acaa1b) and Ehhadh and Hsd17b4 and Acox1. PMID 15060085, 9827430.
- CoA + FAD + H2O + NAD+ + tetradecanedioyl-CoA -> acetyl-CoA + FADH2 + H+ + NADH + dodecanedioyl-CoA in the peroxisome. Fatty Acid Beta Oxidation (C14Dc->C12Dc), Peroxisomal, encoded by (Acaa1a or Acaa1b) and Ehhadh and Hsd17b4 and Acox1. PMID 15060085, 9827430, 12651823.
- H2O + dodecanedioyl-CoA -> CoA + H+ + dodecanedioic acid in the peroxisome. Thioesterification of dodecanedioyl-CoA for Release into Cytosol (EC 3.1.2.-), encoded by Acot8. PMID 15007068, 18538142, 16141203.
- dodecanedioic acid [peroxisome] <-> dodecanedioic acid [cytosol]. Transport of dodecanedioic acid by Diffusion, encoded by Pxmp2. PMID 20086080, 16829065, 19801636, 10446294, 19352492. PXMP2 forms a non-selective pore in the peroxisomal membrane; Pxmp2-/- mice keep part of this permeability (PMID:19352492)
- ATP + CoA + dodecanedioic acid -> AMP + PPi + dodecanedioyl-CoA in the cytosol. Activation of dodecanedioic acid, no gene assigned. PMID 16103133.
- CoA + FAD + H2O + NAD+ + dodecanedioyl-CoA -> acetyl-CoA + FADH2 + H+ + NADH + sebacoyl-CoA in the peroxisome. Fatty Acid Beta Oxidation (C12Dc->C10Dc), Peroxisomal, encoded by (Acaa1a or Acaa1b) and Ehhadh and Hsd17b4 and Acox1. PMID 15060085, 9827430, 20543534.
- CoA + FAD + H2O + NAD+ + sebacoyl-CoA -> acetyl-CoA + FADH2 + H+ + NADH + suberyl-CoA in the peroxisome. Fatty Acid Beta Oxidation (C10Dc->C8Dc), encoded by (Acaa1a or Acaa1b) and Ehhadh and Hsd17b4 and Acox1. PMID 15060085, 9827430.
- CoA + FAD + H2O + NAD+ + suberyl-CoA -> acetyl-CoA + FADH2 + H+ + NADH + adipoyl-CoA in the peroxisome. Fatty Acid Beta Oxidation (C8Dc->C6Dc), Peroxisomal, encoded by (Acaa1a or Acaa1b) and Ehhadh and Hsd17b4 and Acox1. PMID 15060085, 9827430.
- L-carnitine + adipoyl-CoA <-> CoA + Adipoyl Carnitine in the peroxisome. Production of Adipoyl Carnitine (EC 2.3.1.137), encoded by Crot. PMID 15060085, 18264800, 20560540.
- H2O + adipoyl-CoA -> CoA + H+ + adipic acid in the peroxisome. Thioesterification of adipoyl-CoA for Release into Cytosol (EC 3.1.2.-), encoded by Acot8. PMID 15007068, 18538142, 16141203.
- adipic acid [peroxisome] <-> adipic acid [cytosol]. Transport into Cytosol (Diffusion), encoded by Pxmp2. PMID 20086080, 16829065, 19801636, 10446294, 19352492. PXMP2 forms a non-selective pore in the peroxisomal membrane; Pxmp2-/- mice keep part of this permeability (PMID:19352492)
- ATP + CoA + adipic acid -> AMP + PPi + adipoyl-CoA in the cytosol. Activation of adipic acid for Formation of Adipoyl Carnitine, no gene assigned. PMID 16103133.
- CoA + FAD + H2O + NAD+ + adipoyl-CoA -> acetyl-CoA + FADH2 + H+ + NADH + succinyl-CoA in the peroxisome. Fatty Acid Beta Oxidation (C6Dc->C4Dc), Peroxisomal, encoded by (Acox1 or Acox3) and (Ehhadh or Hsd17b4) and (Acaa1a or Acaa1b or Scp2). PMID 15060085, 9827430.
- L-carnitine + succinyl-CoA <-> CoA + Succinyl Carnitine in the peroxisome. Production of Succinyl Carnitine (EC 2.3.1.137), encoded by Crot. PMID 15060085, 18264800, 20560540.
- H2O + succinyl-CoA -> CoA + H+ + succinate in the peroxisome. thioesterification of succinyl-CoA for release into cytosol (EC 3.1.2.-), encoded by Acot8 or Acot4. PMID 15007068, 18538142, 16141203.
- FAD + H2O + adipoyl-CoA -> FADH2 + 3-hydroxy-adipoyl-CoA in the peroxisome. Formation of 3-Hydroxy-Adipoyl Coa (EC 1.3.3.6, 4.2.1.17), encoded by (Ehhadh and Acox1) or (Ech1 and Acox1). PMID 2739576. https://www.springer.com/gp/book/9789400957800
- H2O + 3-hydroxy-adipoyl-CoA -> CoA + H+ + 3-Hydroxy-Adipate in the peroxisome. Formation of 3-Hydroxy-Adipate, no gene assigned. PMID 2739576. https://www.springer.com/gp/book/9789400957800
- H2O + suberyl-CoA -> CoA + H+ + suberic acid in the peroxisome. Thioesterification of suberyl-CoA for Release into Cytosol (EC 3.1.2.-), encoded by Acot8. PMID 15007068, 18538142, 16141203.
- suberic acid [peroxisome] <-> suberic acid [cytosol]. Transport of suberic acid into Cytosol (Diffusion), encoded by Pxmp2. PMID 20086080, 16829065, 19801636, 10446294, 19352492. PXMP2 forms a non-selective pore in the peroxisomal membrane; Pxmp2-/- mice keep part of this permeability (PMID:19352492)
- ATP + CoA + suberic acid -> AMP + PPi + suberyl-CoA in the cytosol. Activation of suberic acid for Formation of Suberyl Carnitine, no gene assigned. PMID 16103133.
- L-carnitine + suberyl-CoA <-> CoA + Suberyl Carnitine in the peroxisome. Production of Suberyl Carnitine (EC 2.3.1.137), encoded by Crot. PMID 15060085, 18264800, 20560540.
- FAD + H2O + suberyl-CoA -> FADH2 + 3-hydoxy-suberyl-CoA in the peroxisome. Formation of 3-Hydoxy-Suberyl Coa (EC 1.3.3.6, 4.2.1.17), encoded by (Acox1 or Acox3) and (Ehhadh or Hsd17b4).
- H2O + 3-hydoxy-suberyl-CoA -> CoA + H+ + 3-hydoxy-suberic acid in the peroxisome. Formation of 3-hydoxy-suberic acid, no gene assigned.
- L-carnitine + sebacoyl-CoA <-> CoA + Sebacoyl Carnitine in the peroxisome. Production of Sebacoyl Carnitine (EC 2.3.1.137), encoded by Crot. PMID 15060085, 18264800, 20560540.
- H2O + sebacoyl-CoA -> CoA + H+ + sebacic acid in the peroxisome. Thioesterification of Sebacoylcoa for Release into Cytosol (EC 3.1.2.-), encoded by Acot8. PMID 15007068, 18538142, 16141203.
- FAD + H2O + sebacoyl-CoA -> FADH2 + 3-hydroxy-sebacoyl-CoA in the peroxisome. Formation of 3-Hydroxy-Sebacoyl Coa (EC 1.3.3.6, 4.2.1.17), encoded by (Ehhadh and Acox1) or (Ech1 and Acox1). PMID 8295400, 14708889, 1444166.
- H2O + 3-hydroxy-sebacoyl-CoA -> CoA + H+ + 3-hydroxy-sebacic acid in the peroxisome. Formation of 3-hydroxy-sebacic acid, no gene assigned. PMID 8295400, 14708889, 1444166.
- L-carnitine + dodecanedioyl-CoA <-> CoA + Dodecanedioyl Carnitine in the peroxisome. Production of Dodecanedioyl Carnitine (EC 2.3.1.137), encoded by Crot. PMID 15060085, 18264800, 20560540.
- CoA + FAD + H2O + heptadecanoyl-CoA + NAD+ -> acetyl-CoA + FADH2 + H+ + NADH + pentadecanoyl-CoA in the mitochondria. Fatty Acid Beta Oxidation (C17->C15), Mitochondrial, encoded by Acadvl and Hadha and Hadhb. PMID 18391478.
- 6 CoA + 6 FAD + 6 H2O + 6 NAD+ + pentadecanoyl-CoA -> 6 acetyl-CoA + 6 FADH2 + 6 H+ + 6 NADH + propanoyl-CoA in the mitochondria. Beta Oxidation of Long Chain Fatty Acid (Odd Chain) (EC 1.3.8.7), encoded by Acadm or Acads. PMID 2565344.
- CoA + FAD + H2O + NAD+ + pentadecanoyl-CoA -> acetyl-CoA + FADH2 + H+ + NADH + tridecanoyl-CoA in the mitochondria. Fatty Acid Beta Oxidation (C15->C13), Mitochondrial, encoded by Acadvl and Hadha and Hadhb. PMID 18391478.
- CoA + FAD + H2O + NAD+ + tridecanoyl-CoA -> acetyl-CoA + FADH2 + H+ + NADH + undecanoyl-CoA in the mitochondria. Fatty Acid Beta Oxidation (C13->C11), Mitochondrial, encoded by Acadvl and Hadha and Hadhb. PMID 18391478.
- CoA + FAD + H2O + NAD+ + undecanoyl-CoA -> acetyl-CoA + FADH2 + H+ + NADH + nonanoyl-CoA in the mitochondria. Fatty Acid Beta Oxidation (C11->C9), Mitochondrial, encoded by Acadm and Echs1 and Hadh and Acaa2. PMID 18391478.
- CoA + FAD + H2O + NAD+ + nonanoyl-CoA -> acetyl-CoA + FADH2 + H+ + heptanoyl-CoA + NADH in the mitochondria. Fatty Acid Beta Oxidation (C9->C7), Mitochondrial, encoded by Acadm and Echs1 and Hadh and Acaa2. PMID 18391478.
- CoA + FAD + H2O + heptanoyl-CoA + NAD+ -> acetyl-CoA + FADH2 + H+ + NADH + pentanoyl-CoA in the mitochondria. Fatty Acid Beta Oxidation (C7->C5), Mitochondrial, encoded by Acadm and Echs1 and Hadh and Acaa2. PMID 18391478.
- CoA + FAD + H2O + NAD+ + pentanoyl-CoA -> acetyl-CoA + FADH2 + H+ + NADH + propanoyl-CoA in the mitochondria. Fatty Acid Beta Oxidation (C5->C3), Mitochondrial, encoded by Acads and Echs1 and Hadh and Acaa2. PMID 10200137.
- (4Z,7Z,10Z,13Z,16Z)-docosapentaenoyl-CoA + FAD -> FADH2 + 2,4,7,10,13,16-docosahexenoyl-CoA in the mitochondria. Fatty Acid Beta Oxidation (C22:5->C22:6), Mitochondrial (EC 1.3.8.-), encoded by Acadvl. PMID 17374501.
- H+ + NADPH + 2,4,7,10,13,16-docosahexenoyl-CoA -> NADP+ + 3,7,10,13,16-docosapentenoyl-CoA in the mitochondria. Fatty Acid Beta Oxidation (C22:6->C22:5), Mitochondrial (EC 1.3.1.124), encoded by Decr1. PMID 7818482.
- 3,7,10,13,16-docosapentenoyl-CoA -> (2E,7Z,10Z,13Z,16Z)-docosapentaenoyl-CoA in the mitochondria. Isomerization (C22:5), Mitochondrial (EC 5.3.3.8), encoded by Eci1. PMID 15351645.
- (2E,7Z,10Z,13Z,16Z)-docosapentaenoyl-CoA + CoA + H2O + NAD+ -> acetyl-CoA + arachidonoyl-CoA + H+ + NADH in the mitochondria. Fatty Acid Beta Oxidation (C22:5->C20:4), Mitochondrial, encoded by Hadha and Hadhb. PMID 20195903, 20490924, 17143551.
- (4Z,7Z,10Z,13Z,16Z,19Z)-docosahexaenoyl-CoA + FAD -> FADH2 + 2,4,7,10,13,16,19-docosaheptenoyl-CoA in the mitochondria. Fatty Acid Beta Oxidation (C22:6->C22:7), Mitochondrial (EC 1.3.8.-), encoded by Acadvl. PMID 17374501.
- H+ + NADPH + 2,4,7,10,13,16,19-docosaheptenoyl-CoA -> NADP+ + 3,7,10,13,16,19-docosahexenoyl-CoA in the mitochondria. Fatty Acid Beta Oxidation (C22:7->C22:6), Mitochondrial (EC 1.3.1.124), encoded by Decr1. PMID 7818482.
- 3,7,10,13,16,19-docosahexenoyl-CoA -> 2,7,10,13,16,19-docosahexenoyl-CoA in the mitochondria. Isomerization (C22:6), Mitochondrial (EC 5.3.3.8), encoded by Eci1. PMID 15351645.
- CoA + H2O + NAD+ + 2,7,10,13,16,19-docosahexenoyl-CoA -> (5Z,8Z,11Z,14Z,17Z)-eicosapentaenoyl-CoA + acetyl-CoA + H+ + NADH in the mitochondria. Fatty Acid Beta Oxidation (C22:6->C20:5), Mitochondrial, encoded by Acadvl and Hadha and Hadhb. PMID 20195903, 20490924, 17143551.
- (15Z)-tetracosenoyl-CoA + CoA + FAD + H2O + NAD+ -> acetyl-CoA + FADH2 + H+ + NADH + 13-docosenoyl-CoA in the peroxisome. Fatty Acid Beta Oxidation (C24:1->C22:1), Peroxisomal, encoded by (Acaa1a or Acaa1b) and Ehhadh and Hsd17b4 and Acox1. PMID 20626744.
- CoA + FAD + H2O + NAD+ + 13-docosenoyl-CoA -> acetyl-CoA + FADH2 + H+ + NADH + 11-eicosenoyl-CoA in the peroxisome. Fatty Acid Beta Oxidation (C22:1->C20:1), Peroxisomal, encoded by (Acaa1a or Acaa1b) and Ehhadh and Hsd17b4 and Acox1. PMID 20626744.
- CoA + FAD + H2O + NAD+ + 11-eicosenoyl-CoA -> acetyl-CoA + FADH2 + H+ + NADH + 9-octadecenoyl-CoA in the peroxisome. Fatty Acid Beta Xoidation (C20:1->C18:1), Peroxisomal, encoded by (Acaa1a or Acaa1b) and Ehhadh and Hsd17b4 and Acox1. PMID 20626744, 3821403.
- CoA + FAD + H2O + NAD+ + 9-octadecenoyl-CoA -> 7-hexadecenoyl-CoA + acetyl-CoA + FADH2 + H+ + NADH in the peroxisome. Fatty Acid Beta Xoidation (C18:1->C16:1), Peroxisomal, encoded by (Acaa1a or Acaa1b) and Ehhadh and Hsd17b4 and Acox1. PMID 10709653, 11296696, 11330072, 16766224, 3821403.
- 7-hexadecenoyl-CoA + CoA + FAD + H2O + NAD+ -> 5-tetradecenoyl-CoA + acetyl-CoA + FADH2 + H+ + NADH in the peroxisome. Fatty Acid Beta Xoidation (C16:1->C14:1), Peroxisomal, encoded by (Acaa1a or Acaa1b) and Ehhadh and Hsd17b4 and Acox1. PMID 10709653, 11296696, 11330072, 16766224.
- 5-tetradecenoyl-CoA + CoA + FAD + H2O + NAD+ -> (3Z)-dodecenoyl-CoA + acetyl-CoA + FADH2 + H+ + NADH in the peroxisome. Fatty Acid Beta Xoidation (C14:1->C12:1), Peroxisomal, encoded by (Acaa1a or Acaa1b) and Ehhadh and Hsd17b4 and Acox1. PMID 10709653, 11296696, 11330072, 16766224.
- 3-methylcrotonyl-CoA + H2O -> 3-hydroxyisovaleryl-CoA in the mitochondria. Fatty Acid Beta Oxidation (C5->C5Oh), Mitochondrial (EC 4.2.1.-), encoded by Auh. PMID 8582058.
- 3-hydroxyisovaleryl-CoA [mitochondria] <-> 3-hydroxyisovaleryl-CoA [cytosol]. Transport of 3-Hydroxyisovalerylcoa from Mitochondria into the Cytosol, encoded by Dbi. PMID 20511713, 11859412, 16908521, 8001684.
- CoA + FAD + H2O + NAD+ + 4,8-dimethylnonanoyl-CoA -> acetyl-CoA + FADH2 + H+ + NADH + 2,6-dimethylheptanoyl-CoA in the mitochondria. Fatty Acid Beta Oxidation (C9Br->C7Br), Mitochondrial, encoded by Acadm. PMID 9469587, 9714723, 11591435.
- (6Z,9Z)-octadecadienoyl-CoA + CoA + FAD + H2O + NAD+ -> acetyl-CoA + FADH2 + H+ + NADH + trans7,10-hexadecadienoyl-CoA in the mitochondria. Fatty Acid Beta Oxidation Trans (C18:2->C16:2), Mitochondrial, encoded by Acadvl and Hadha and Hadhb. PMID 20195903, 20490924, 17143551.
- FAD + H2O + trans7,10-hexadecadienoyl-CoA -> FADH2 + 3-hydroxy trans7,10-hexadecadienoyl-CoA in the mitochondria. Fatty Acid Beta Oxidation (C16:2->C16:2Oh), Mitochondrial, encoded by Acadvl and Hadha. PMID 21281499.
- 3-hydroxy trans7,10-hexadecadienoyl-CoA [mitochondria] <-> 3-hydroxy trans7,10-hexadecadienoyl-CoA [cytosol]. diazepam binding inhibitor, acyl-CoA binding protein, encoded by Dbi. PMID 20511713, 11859412, 16908521, 8001684.
- CoA + FAD + H2O + NAD+ + trans7,10-hexadecadienoyl-CoA -> acetyl-CoA + FADH2 + H+ + NADH + trans5,8tetradecadienoyl-CoA in the mitochondria. Fatty Acid Beta Oxidation Trans (C16:2->C14:2), Mitochondrial, encoded by Acadvl and Hadha and Hadhb. PMID 20195903, 20490924, 17143551.
- FAD + H2O + trans5,8tetradecadienoyl-CoA -> FADH2 + 3-hydroxy trans5,8tetradecadienoyl-CoA in the mitochondria. Fatty Acid Beta Oxidation (C14:2->C14:2Oh), Mitochondrial, encoded by Acadvl and Hadha. PMID 21281499.
- 3-hydroxy trans5,8tetradecadienoyl-CoA [mitochondria] <-> 3-hydroxy trans5,8tetradecadienoyl-CoA [cytosol]. diazepam binding inhibitor, acyl-CoA binding protein, encoded by Dbi. PMID 20511713, 11859412, 16908521, 8001684.
- CoA + FAD + H2O + NAD+ + trans5,8tetradecadienoyl-CoA -> acetyl-CoA + FADH2 + H+ + NADH + trans3,6dodecadienoyl-CoA in the mitochondria. Fatty Acid Beta Oxidation Trans (C14:2->C12:2), Mitochondrial, encoded by Acadvl and Hadha and Hadhb. PMID 20195903, 20490924, 17143551.
- trans3,6dodecadienoyl-CoA -> trans2,6dodecadienoyl-CoA in the mitochondria. Isomerization Trans (C12:2), Mitochondrial (EC 5.3.3.8), encoded by Eci1. PMID 15351645.
- CoA + H2O + NAD+ + trans2,6dodecadienoyl-CoA -> acetyl-CoA + H+ + NADH + trans4decenoyl-CoA in the mitochondria. Fatty Acid Beta Oxidation Trans (C12:2->C10:1), Mitochondrial, encoded by Echs1 and Hadh and Acaa2. PMID 20195903, 20490924, 17143551.
- FAD + trans4decenoyl-CoA -> FADH2 + cis2trans4decadienoyl-CoA in the mitochondria. Fatty Acid Beta Oxidation Trans (C10:1->C10:2), Mitochondrial (EC 1.3.8.7), encoded by Acadm. PMID 15337167.
- H+ + NADPH + cis2trans4decadienoyl-CoA -> NADP+ + trans-3-decenoyl-CoA in the mitochondria. Fatty Acid Beta Oxidation Trans (C10:2->C10:1), Mitochondrial (EC 1.3.1.124), encoded by Decr1. PMID 7818482.
- H2O + trans7,10-hexadecadienoyl-CoA -> CoA + H+ + 7Z,10Z-hexadecadienoic acid in the mitochondria. Hydrolysis of Trans7, 10-Hexadecadienoylcoa to 7Z, 10Z-Hexadecadienoic Acid (EC 3.1.2.2), encoded by Acot7 or Acot8 or Acot13 or Acot2 or Acot3. PMID 11755680.
- glutaryl-CoA [mitochondria] <-> glutaryl-CoA [cytosol]. transport of glutaryl-CoA from mitochondria into cytosol, encoded by Dbi. PMID 20511713, 11859412, 16908521, 8001684.
- (S)-hydroxydecanoyl-CoA [mitochondria] <-> (S)-hydroxydecanoyl-CoA [cytosol]. transport of (S)-3-hydroxydecanoyl-CoA from mitochondria into the cytosol, encoded by Dbi. PMID 20511713, 11859412, 16908521, 8001684.
- isovaleryl-CoA [mitochondria] -> isovaleryl-CoA [cytosol]. transport of isovaleryl-CoA from mitochondria into cytosol, encoded by Dbi. PMID 20511713, 11859412, 16908521, 8001684.
- ATP [cytosol] + cis-vaccenic acid [extracellular] + CoA [cytosol] -> AMP [cytosol] + PPi [cytosol] + 11-octadecenoyl-CoA [cytosol]. Uptake of Vaccenic Acid, encoded by Slc27a5 or Slc27a6 or Slc27a1 or Slc27a2 or Slc27a3 or Slc27a4. PMID 16868315, 17901542, 16357361, 17495600.
- ATP + CoA + succinate -> AMP + PPi + succinyl-CoA in the cytosol. Activation of Succinate, no gene assigned. PMID 16103133.
- H2O + tetradecadienoyl-CoA -> CoA + H+ + cia-5,8, tetradecadienoic acid in the cytosol. Hydrolysis of tetradecadienoyl-CoA to Cis-5, 8-Tetradecadienoic Acid (EC 3.1.2.2), no gene assigned.
- H2O + tetradecenoyl-CoA (N-C14:1) -> (9E)-tetradecenoic acid + CoA + H+ in the cytosol. hydrolysis of fatty acyl-CoA (14:1) (EC 3.1.2.2), encoded by Acot1 or Acot3.
- H2O + hexanoyl-CoA -> CoA + H+ + hexanoic acid in the cytosol. Hexanoyl-CoA hydrolase (EC 3.1.2.2), encoded by Acot12. PMID 8371066. https://www.springer.com/gp/book/9789400957800
- H+ + hexanoic acid + NADPH + O2 -> H2O + NADP+ + 5-hydroxyhexanoic acid in the cytosol. Formation of 5-Hydroxy-Hexanoate, no gene assigned. PMID 8371066. https://www.springer.com/gp/book/9789400957800
- H+ + NADPH + O2 + octanoic acid -> H2O + NADP+ + 7-Hydroxy-Octanoate in the cytosol. Formation of 7-Hydroxy-Octanoate, no gene assigned. PMID 8799296, 2094705.
- butyryl-CoA + CO2 -> H+ + ethylmalonyl-CoA in the cytosol. Formation of Ethylmalonyl Coa, no gene assigned. PMID 500826, 8283379, 22133302, 8725270.
- H2O + ethylmalonyl-CoA -> CoA + H+ + ethylmalonic acid in the cytosol. Formation of ethylmalonic acid, no gene assigned. PMID 500826, 8283379, 22133302, 8725270.
- ethylmalonyl-CoA -> methyl-succinyl-CoA in the cytosol. Formation of Methyl-Succinyl Coa (EC 1.1.1.27), no gene assigned. PMID 8799296, 2094705.
- H2O + methyl-succinyl-CoA -> CoA + H+ + Methyl-Succinate in the cytosol. Formation of Methyl-Succinate, no gene assigned. PMID 8799296, 2094705.
- FAD + heptadecanoyl-CoA -> FADH2 + trans-delta-2-heptadecanoyl-CoA in the mitochondria. Dehydrogenation of Heptadecanoyl Coa (EC 1.3.8.8), encoded by Acadl. Harpers illustrated Biochemistry (2009) 28th edition ISBN:9781282335806
- H2O + trans-delta-2-heptadecanoyl-CoA -> CoA + H+ + trans-delta-2-heptadecanoic acid in the mitochondria. Hydrolysis of Heptadecenoyl Coa (EC 3.1.2.2), encoded by Acot7 or Acot8 or Acot13 or Acot2 or Acot3. PMID 11755680.
- H2O + trans,cis,cis-2,11,14-eicosatrienoyl-CoA -> CoA + H+ + trans,cis,cis-2,11,14-eicosatrienoic acid in the cytosol. acyl-CoA thioesterase (trans,cis,cis-2,11,14...) (EC 3.1.2.2), encoded by Acot7 or Acot13 or Acot11 or Acot1 or Acot3. PMID 11755680.